O-Antigen nucleotide sugar biosynthesis - Terrabacter sp. C0L_2
KEGG pathway ted00541
Organism: Terrabacter sp. C0L_2 (Prokaryotes > Bacteria > Actinomycetota > Terrabacter)
The steps and any description are KEGG's general ones. This genome's genes are matched to them by orthology.
Class: Metabolism > Glycan biosynthesis and metabolism

[UDP-L-FucNAc biosynthesis, UDP-GlcNAc => UDP-L-FucNAc (module M00923, complete in this genome)]
1. UDP-N-acetyl-alpha-D-glucosamine => UDP-2-acetamido-2,6-dideoxy-beta-L-arabino-hexos-4-ulose. UDP-N-acetyl-alpha-D-glucosamine <=> UDP-2-acetamido-2,6-dideoxy-beta-L-arabino-hexos-4-ulose + H2O (R09697, EC 4.2.1.115). Catalysed by UDP-N-acetylglucosamine 4,6-dehydratase: U5C87_10845.
2. UDP-2-acetamido-2,6-dideoxy-beta-L-arabino-hexos-4-ulose <=> UDP-2-acetamido-2,6-dideoxy-beta-L-lyxo-4-hexulose (R12553, EC 1.1.1.367). Catalysed by UDP-2-acetamido-2,6-beta-L-arabino-hexul-4-ose reductase: U5C87_10850.
3. UDP-2-acetamido-2,6-dideoxy-beta-L-lyxo-4-hexulose => UDP-2-acetamido-2,6-dideoxy-beta-L-talose. UDP-2-acetamido-2,6-dideoxy-beta-L-lyxo-4-hexulose + NADPH + H+ <=> UDP-2-acetamido-2,6-dideoxy-beta-L-talose + NADP+ (R12552, EC 1.1.1.367). Catalysed by UDP-2-acetamido-2,6-beta-L-arabino-hexul-4-ose reductase: U5C87_10850.
4. UDP-2-acetamido-2,6-dideoxy-beta-L-talose <=> UDP-N-acetyl-beta-L-fucosamine (R10676, EC 5.1.3.28). Catalysed by UDP-N-acetyl-L-fucosamine synthase: wecB (U5C87_10855).

[dTDP-L-Rha biosynthesis, Glc-1P => dTDP-L-Rha (module M00793, partly present)]
1. D-Glucose 1-phosphate => dTDP-glucose. dTTP + D-Glucose 1-phosphate <=> Diphosphate + dTDP-glucose (R02328, EC 2.7.7.24). Catalysed by glucose-1-phosphate thymidylyltransferase: rfbA (U5C87_10900).
2. dTDP-glucose => dTDP-4-oxo-6-deoxy-D-glucose. dTDP-glucose <=> dTDP-4-oxo-6-deoxy-D-glucose + H2O (R06513, EC 4.2.1.46). Catalysed by dTDP-glucose 4,6-dehydratase: rfbB (U5C87_10875).
3. dTDP-4-oxo-6-deoxy-D-glucose => dTDP-4-dehydro-beta-L-rhamnose. Reaction R06514. No gene is listed for this step.
4. dTDP-4-dehydro-beta-L-rhamnose => dTDP-L-rhamnose. dTDP-L-rhamnose + NADP+ <=> dTDP-4-dehydro-beta-L-rhamnose + NADPH + H+ (R02777, EC 1.1.1.133). Catalysed by dTDP-4-dehydrorhamnose reductase: rfbD (U5C87_10870).

[Further reactions]
- UDP-glucose => UDP-glucuronate. UDP-glucose + H2O + 2 NAD+ <=> UDP-glucuronate + 2 NADH + 2 H+ (R00286, EC 1.1.1.22). Catalysed by UDPglucose 6-dehydrogenase: U5C87_10880.
- D-Mannose 1-phosphate <=> GDP-mannose. GTP + D-Mannose 1-phosphate <=> Diphosphate + GDP-mannose (R00885, EC 2.7.7.13). Catalysed by mannose-1-phosphate guanylyltransferase: U5C87_11100; mannose-1-phosphate guanylyltransferase / mannose-6-phosphate isomerase: U5C87_00295.
- D-Glucose 1-phosphate <=> UDP-glucose. UTP + D-Glucose 1-phosphate <=> Diphosphate + UDP-glucose (R00289, EC 2.7.7.9). Catalysed by UTP--glucose-1-phosphate uridylyltransferase: glp (U5C87_09720).
- N-Acetyl-alpha-D-glucosamine 1-phosphate => UDP-N-acetyl-alpha-D-glucosamine. UTP + N-Acetyl-alpha-D-glucosamine 1-phosphate <=> Diphosphate + UDP-N-acetyl-alpha-D-glucosamine (R00416, EC 2.7.7.23). Catalysed by bifunctional UDP-N-acetylglucosamine pyrophosphorylase / glucosamine-1-phosphate N-acetyltransferase: glmU (U5C87_09935).

[Modules complete in this genome]
- UDP-L-FucNAc biosynthesis, UDP-GlcNAc => UDP-L-FucNAc (M00923)
